Organism: Vannielia litorea. Proteins placed by automatic annotation (unreviewed entries).

Sub-pathway: L-ectoine from L-aspartate 4-semialdehyde
Step 1 of 3: diaminobutyrate--2-oxoglutarate transaminase (EC 2.6.1.76). Genes: SAMN05444002_2030 (A0A1N6FX79)
  L-2,4-diaminobutanoate + 2-oxoglutarate = L-aspartate 4-semialdehyde + L-glutamate [RHEA:11160]
Step 2 of 3: diaminobutyrate acetyltransferase (EC 2.3.1.178). Genes: ectA (SAMN05444002_2029, A0A1N6FX68)
  L-2,4-diaminobutanoate + acetyl-CoA = (2S)-4-acetamido-2-aminobutanoate + CoA + H(+) [RHEA:16901]
Step 3 of 3: ectoine synthase (EC 4.2.1.108). Genes: ectC (SAMN05444002_2031, A0A1N6FWZ5)
  (2S)-4-acetamido-2-aminobutanoate = L-ectoine + H2O [RHEA:17281]

Pathway: ectoine biosynthesis (amine and polyamine biosynthesis) in Vannielia litorea.
